Siroheme biosynthesis in Tolumonas auensis DSM 9187

Class: Porphyrin-containing compound metabolism. Proteins placed by automatic annotation (unreviewed entries).

Other members. Genes: Tola_1704 (C4LFE7), Tola_1774 (C4LFL7)
